# Acetobacter pasteurianus IFO 3283-01

Carbohydrate-active enzymes of this genome, by CAZy family (locus or protein name [GenBank protein]).
Taxonomy ID: 634452
Lineage: cellular organisms; Bacteria; Pseudomonadati; Pseudomonadota; Alphaproteobacteria; Acetobacterales; Acetobacteraceae; Acetobacter; Acetobacter pasteurianus
Glycoside Hydrolases (GH) in 19 proteins; GlycosylTransferases (GT) in 43 proteins; Carbohydrate Esterases (CE) in 3 proteins; Carbohydrate-Binding Modules (CBM) in 5 proteins

GH13 (1): APA01_20790 [BAI00201.1]
GH20 (1): APA01_04270 [BAH98578.1]
GH23 (5): APA01_04000 [BAH98551.1]; APA01_23030 [BAI00417.1]; APA01_12090 [BAH99356.1]; APA01_22950 [BAI00409.1]; APA01_25460 [BAI00651.1]
GH24 (1): APA01_19980 [BAI00120.1]
GH37 (1): APA01_12690 [BAH99415.1]
GH103 (1): APA01_11420 [BAH99289.1]
GH144 (1): APA01_24960 [BAI00602.1]
GH186 (1): APA01_00470 (MdoG) [BAH98204.1]
GH189+GH94 (1): APA01_13220 (fragment) [BAH99468.1]
GHnc (1): APA01_42740 [BAI01061.1]
GT2 (11): APA01_00480 (MdoH) [BAH98205.1]; APA01_01990 [BAH98353.1]; APA01_02460 [BAH98398.1]; APA01_15510 [BAH99689.1]; APA01_16880 [BAH99817.1]; APA01_17550 [BAH99883.1]; APA01_17560 [BAH99884.1]; APA01_17600 [BAH99888.1]; APA01_21220 [BAI00237.1]; APA01_24580 [BAI00565.1]; APA01_25940 [BAI00692.1]
GT2+GT4 (1): APA01_02360 [BAH98388.1]
GT2+GTnc (1): APA01_24442 [BAI00550.1]
GT4 (10): APA01_08730 [BAH99020.1]; APA01_17350 [BAH99863.1]; APA01_19330 [BAI00058.1]; APA01_19710 [BAI00095.1]; APA01_24420 [BAI00548.1]; APA01_25840 [BAI00682.1]; APA01_25970 [BAI00695.1]; APA01_41620 [BAI00949.1]; APA01_17650 [BAH99891.1]; APA01_19340 [BAI00059.1]
GT4+GT2 (1): APA01_26490 [BAI00745.1]
GT4+GT4 (1): APA01_26470 [BAI00743.1]
GT5 (1): APA01_20820 [BAI00204.1]
GT9 (2): APA01_19690 [BAI00093.1]; APA01_17340 [BAH99862.1]
GT17+CBM47 (1): APA01_18270 [BAH99952.1]
GT19 (1): APA01_17390 [BAH99867.1]
GT20 (1): APA01_02340 [BAH98386.1]
GT21 (1): APA01_03950 [BAH98546.1]
GT28 (1): APA01_18990 [BAI00024.1]
GT30 (1): APA01_11670 [BAH99314.1]
GT51 (1): APA01_00650 [BAH98222.1]
GT84+GH189 (1): APA01_13210 (fragment) [BAH99467.1]
GT112 (2): APA01_04310 [BAH98582.1]; APA01_01510 [BAH98306.1]
GT119 (2): APA01_00720 (RodA) [BAH98229.1]; APA01_18980 (FtsW) [BAI00023.1]
CE4 (1): APA01_12940 [BAH99440.1]
CE9 (1): APA01_00490 [BAH98206.1]
CE11 (1): APA01_19060 [BAI00031.1]
CBM47 (1): APA01_08870 [BAH99034.1]
CBM48+GH13 (3): APA01_20800 [BAI00202.1]; APA01_20810 [BAI00203.1]; APA01_20830 [BAI00205.1]